# External stimuli response > symbiont > symbiosis signalling pathway > transcription factor (NIN)

Organism: Vanilla planifolia
Source: MapMan bin assignment (PLAZA 5.0)

Genes assigned to this bin (3):
- HPP92_004519
- HPP92_004529
- HPP92_024142

Identifier: 26.10.1.8
Parent bin: External stimuli response > symbiont > symbiosis signalling pathway
